Organism: Asparagus officinalis
Source: MapMan bin assignment (PLAZA 5.0)

Genes assigned to this bin (1):
- evm.TU.AsparagusV1_05.696.V1.1

MapMan bin: Secondary metabolism > phenolics > flavonoid biosynthesis > anthocyanidins > dihydroflavonol 4-reductase
Identifier: 9.2.2.10.1
Parent bin: Secondary metabolism > phenolics > flavonoid biosynthesis > anthocyanidins
